MapMan bin: Cell cycle > mitosis and meiosis > metaphase to anaphase transition > Anaphase-Promoting Complex/Cyclosome (APC/C)-dependent ubiquitination
Species: Galdieria sulphuraria
Database: MapMan bin assignment (Mercator4 X4, Ensembl Plants 39)
Identifier: 13.3.4.1
Parent bin: Cell cycle > mitosis and meiosis > metaphase to anaphase transition
Child terms with annotated genes: Cell cycle > mitosis and meiosis > metaphase to anaphase transition > Anaphase-Promoting Complex/Cyclosome (APC/C)-dependent ubiquitination > APC/C E3 ubiquitin ligase complex (6); Cell cycle > mitosis and meiosis > metaphase to anaphase transition > Anaphase-Promoting Complex/Cyclosome (APC/C)-dependent ubiquitination > CDH1-type activator protein (2); Cell cycle > mitosis and meiosis > metaphase to anaphase transition > Anaphase-Promoting Complex/Cyclosome (APC/C)-dependent ubiquitination > CDC20-type activator protein (1)

Cell cycle > mitosis and meiosis > metaphase to anaphase transition > Anaphase-Promoting Complex/Cyclosome (APC/C)-dependent ubiquitination > APC/C E3 ubiquitin ligase complex (6):
- Gasu_42110 (anaphase-promoting complex subunit 6)
- Gasu_42610 (anaphase-promoting complex subunit 8)
- Gasu_42840 (anaphase-promoting complex subunit 1)
- Gasu_43990 (anaphase-promoting complex subunit 2)
- Gasu_47390 (anaphase-promoting complex subunit 1)
- Gasu_55740 (anaphase-promoting complex subunit 3)

Cell cycle > mitosis and meiosis > metaphase to anaphase transition > Anaphase-Promoting Complex/Cyclosome (APC/C)-dependent ubiquitination > CDH1-type activator protein (2):
Gasu_21580 Gasu_34770

Cell cycle > mitosis and meiosis > metaphase to anaphase transition > Anaphase-Promoting Complex/Cyclosome (APC/C)-dependent ubiquitination > CDC20-type activator protein (1):
- Gasu_21580 (cell division cycle 2, cofactor of APC complex)
